Organism: Mycolicibacterium rhodesiae NBB3. Proteins placed by automatic annotation (unreviewed entries).

Sub-pathway: D-glyceraldehyde 3-phosphate and glycerone phosphate from D-glucose
Step 2 of 4: glucose-6-phosphate isomerase (EC 5.3.1.9). Genes: pgi (MycrhN_3308, G8RPU9)
  alpha-D-glucose 6-phosphate = beta-D-fructose 6-phosphate [RHEA:11816]
Step 3 of 4: 6-phosphofructokinase (EC 2.7.1.11); tagatose-6-phosphate kinase (EC 2.7.1.144). Genes: pfkA (MycrhN_5934, G8RQD0)
  beta-D-fructose 6-phosphate + ATP = beta-D-fructose 1,6-bisphosphate + ADP + H(+) [RHEA:16109]
  D-tagatofuranose 6-phosphate + ATP = D-tagatofuranose 1,6-bisphosphate + ADP + H(+) [RHEA:12420]
Step 4 of 4: fructose-bisphosphate aldolase (EC 4.1.2.13). Genes: MycrhN_1317 (G8RY46)
  beta-D-fructose 1,6-bisphosphate = D-glyceraldehyde 3-phosphate + dihydroxyacetone phosphate [RHEA:14729]

Sub-pathway: D-glyceraldehyde 3-phosphate from glycerone phosphate
Step 1 of 1: triose-phosphate isomerase (EC 5.3.1.1). Genes: tpiA (MycrhN_5332, G8RHD7)
  D-glyceraldehyde 3-phosphate = dihydroxyacetone phosphate [RHEA:18585]

Sub-pathway: pyruvate from D-glyceraldehyde 3-phosphate
Step 2 of 5: phosphoglycerate kinase (EC 2.7.2.3). Genes: pgk (MycrhN_5333, G8RHD8)
  (2R)-3-phosphoglycerate + ATP = (2R)-3-phospho-glyceroyl phosphate + ADP [RHEA:14801]
Step 3 of 5: phosphoglycerate mutase (2,3-diphosphoglycerate-dependent) (EC 5.4.2.11); phosphoglycerate mutase (2,3-diphosphoglycerate-independent) (EC 5.4.2.12). Genes: gpmA (MycrhN_1121, G8RV64)
  (2R)-2-phosphoglycerate = (2R)-3-phosphoglycerate [RHEA:15901]
Step 4 of 5: phosphopyruvate hydratase (EC 4.2.1.11). Genes: eno (MycrhN_3423, G8RR20)
  (2R)-2-phosphoglycerate = phosphoenolpyruvate + H2O [RHEA:10164]
Step 5 of 5: pyruvate kinase (EC 2.7.1.40). Genes: MycrhN_4579 (G8RP28)
  pyruvate + ATP = phosphoenolpyruvate + ADP + H(+) [RHEA:18157]

Not placed at a step:
Other members. Genes: MycrhN_4628 (G8RQ41)

Pathway: glycolysis (carbohydrate degradation) in Mycolicibacterium rhodesiae NBB3.
